# Micrococcus luteus MAW843

Carbohydrate-active enzymes of this genome, by CAZy family (locus or protein name [GenBank protein]).
Taxonomy ID: 1270
Lineage: cellular organisms; Bacteria; Bacillati; Actinomycetota; Actinomycetes; Micrococcales; Micrococcaceae; Micrococcus
Glycoside Hydrolases (GH) in 11 proteins; GlycosylTransferases (GT) in 31 proteins; Carbohydrate Esterases (CE) in 3 proteins; Carbohydrate-Binding Modules (CBM) in 6 proteins

GH13 (4): ACL90Y_11920 (TreY) [XNZ00406.1]; ACL90Y_10890 [XNZ00225.1]; ACL90Y_11925 (TreZ) [XNZ00407.1]; ACL90Y_11850 [XNZ01612.1]
GH23 (1): ACL90Y_00570 [XNZ00548.1]
GH65 (1): ACL90Y_09105 [XNY99909.1]
GH77+GT4 (1): ACL90Y_03980 [XNZ01145.1]
GHnc+CBM50 (1): ACL90Y_05330 (RpF) [XNZ01389.1]
GT1 (1): ACL90Y_01800 [XNZ00770.1]
GT2 (8): ACL90Y_00655 [XNZ00564.1]; ACL90Y_02545 [XNZ00893.1]; ACL90Y_08045 [XNY99712.1]; ACL90Y_04090 [XNZ01164.1]; ACL90Y_08030 [XNY99709.1]; ACL90Y_00530 (fragment) [XNZ00541.1]; ACL90Y_08785 [XNY99848.1]; ACL90Y_00620 [XNZ00557.1]
GT4 (13): ACL90Y_00085 [XNZ00460.1]; ACL90Y_01805 [XNZ00771.1]; ACL90Y_03950 (GlgA) [XNZ01139.1]; ACL90Y_01810 [XNZ00772.1]; ACL90Y_06220 [XNY99382.1]; ACL90Y_02670 [XNZ00917.1]; ACL90Y_02675 [XNZ00918.1]; ACL90Y_01205 [XNZ01490.1]; ACL90Y_08055 [XNY99714.1]; ACL90Y_00660 [XNZ00565.1]; ACL90Y_00650 [XNZ00563.1]; ACL90Y_00645 [XNZ00562.1]; ACL90Y_01185 [XNZ00659.1]
GT4+GT4 (1): ACL90Y_02690 [XNZ00921.1]
GT28 (1): ACL90Y_05010 (MurG) [XNZ01332.1]
GT39 (1): ACL90Y_00525 [XNZ00540.1]
GT51 (1): ACL90Y_07425 [XNY99600.1]
GT119 (2): ACL90Y_10210 [XNZ00109.1]; ACL90Y_05015 [XNZ01333.1]
GT134 (1): ACL90Y_06230 [XNY99384.1]
GTnc (1): ACL90Y_10330 [XNZ00127.1]
CE4 (1): ACL90Y_07600 [XNY99631.1]
CE9 (1): ACL90Y_02370 [XNZ00862.1]
CE14 (1): ACL90Y_00405 (McA) [XNZ01617.1]
CBM48+GH13 (2): ACL90Y_06570 (GlgX) [XNY99445.1]; ACL90Y_11855 (GlgB) [XNZ00397.1]
CBM50 (1): ACL90Y_05495 [XNZ01419.1]
CBM50+CBM50 (1): ACL90Y_01200 [XNZ00661.1]
CBM50+CBM50+CBM50+GH23 (1): ACL90Y_05080 [XNZ01346.1]